Protein export - Proteiniborus sp. MB09-C3
KEGG pathway prom03060
Organism: Proteiniborus sp. MB09-C3 (Prokaryotes > Bacteria > Clostridia > Proteiniborus)
Derived from the reference map by orthology, which does not show that the pathway is active here.
Only part of this genome's gene assignments is listed here.
Class: Genetic Information Processing > Folding, sorting and degradation

Genes:
- arsA (QO263_09820): arsenite/tail-anchored protein-transporting ATPase [K01551; EC 7.3.2.7, 7.3.-.-]
- arsA (QO263_13210): arsenite/tail-anchored protein-transporting ATPase [K01551; EC 7.3.2.7, 7.3.-.-]
- secA (QO263_18245): preprotein translocase subunit SecA [K03070; EC 7.4.2.8]
- secD (QO263_11370): preprotein translocase subunit SecD [K03072]
- secE (QO263_05360): preprotein translocase subunit SecE [K03073]
- secF (QO263_11375): preprotein translocase subunit SecF [K03074]
- secG (QO263_09455): preprotein translocase subunit SecG [K03075]
- secY (QO263_05530): preprotein translocase subunit SecY [K03076]
- lepB (QO263_05065): signal peptidase I [K03100; EC 3.4.21.89]
- lepB (QO263_09260): signal peptidase I [K03100; EC 3.4.21.89]
- lepB (QO263_10965): signal peptidase I [K03100; EC 3.4.21.89]
- ffh (QO263_11790): signal recognition particle subunit SRP54 [K03106; EC 3.6.5.4]
- ftsY (QO263_11780): fused signal recognition particle receptor [K03110]
- yajC (QO263_11345): preprotein translocase subunit YajC [K03210]
